Organism: Ruminiclostridium papyrosolvens DSM 2782. Proteins placed by automatic annotation (unreviewed entries).

Sub-pathway: 2-dehydro-3-deoxy-D-gluconate from pectin
Step 1 of 5: pectinesterase (EC 3.1.1.11). Genes: Cpap_3319 (F1T8R0)
  [(1->4)-alpha-D-galacturonosyl methyl ester](n) + n H2O = [(1->4)-alpha-D-galacturonosyl](n) + n methanol + n H(+) [RHEA:22380]

Pathway: pectin degradation (glycan metabolism) in Ruminiclostridium papyrosolvens DSM 2782.
